Organism: Citrus clementina
Source: MapMan bin assignment (PLAZA 5.0)

Lysine acetyltransferase (1):
- LOC18039361 (acetyltransferase NSI)

MapMan bin: Photosynthesis > photophosphorylation > photosystem II > photosynthetic acclimation > regulatory acetylation
Identifier: 1.1.1.5.2
Parent bin: Photosynthesis > photophosphorylation > photosystem II > photosynthetic acclimation
Child terms with annotated genes: Photosynthesis > photophosphorylation > photosystem II > photosynthetic acclimation > regulatory acetylation > lysine acetyltransferase (NSI) (1)
